phaeogem Halopteris paniculata: NAD salvage pathway I (PNC VI cycle)
Organism: Halopteris paniculata
4 reactions and 4 genes.

1. Nicotinate D-ribonucleotide:pyrophosphate phosphoribosyltransferase
   nicotinate + 5-phospho-α-D-ribose 1-diphosphate + ATP + H2O → diphosphate + ADP + phosphate + β-nicotinate D-ribonucleotide  (cytosol)
   Genes: H_paniculata_contig157_3307_1 and H_paniculata_contig157_3305_1

2. ATP:nicotinamide-nucleotide adenylyltransferase
   ATP + H+ + β-nicotinate D-ribonucleotide → nicotinate adenine dinucleotide + diphosphate  (cytosol)
   Genes: H_paniculata_contig5658_13188_1

3. Deamido-NAD+:L-glutamine amido-ligase (AMP-forming)
   ATP + nicotinate adenine dinucleotide + L-glutamine + H2O → H+ + L-glutamate + AMP + diphosphate + NAD+  (cytosol)
   Genes: H_paniculata_contig3184_8577_1

4. NAD+ synthase
   ATP + nicotinate adenine dinucleotide + ammonium → H+ + AMP + diphosphate + NAD+  (cytosol)
   Genes: H_paniculata_contig3184_8577_1